Thymidylate biosynthesis in Sulfurivermis fontis JG42

Genome GCF_004001245.1 (Gammaproteobacteria); 3 of 7 orthologous groups present.

- Dut, dUTP pyrophosphatase (dUTPase) (COG0756; EC 3.6.1.23): EP379_RS00200 (WP_127474562.1, 151 aa)
- ThyA, Thymidylate synthase (COG0207; EC 2.1.1.45): EP379_RS13315 (WP_127478263.1, 292 aa)
- Tmk, Thymidylate kinase (COG0125; EC 2.7.4.9): EP379_RS07610 (WP_127477235.1, 209 aa)
Not found in this genome: NrdD (COG1328), Dcd (COG0717), Dut2 (COG4508), ThyX (COG1351)
